Organism: Davidia involucrata
Source: MapMan bin assignment (PLAZA 5.0)

Genes assigned to this bin (2):
- Dinv42808
- Dinv43293

MapMan bin: Carbohydrate metabolism > nucleotide sugar biosynthesis > GDP-L-fucose biosynthesis > de novo biosynthesis > GDP-L-fucose synthase
Identifier: 3.13.2.1.2
Parent bin: Carbohydrate metabolism > nucleotide sugar biosynthesis > GDP-L-fucose biosynthesis > de novo biosynthesis
